Organism: Buchananella hordeovulneris. Proteins placed by automatic annotation (unreviewed entries).

Member: glycine hydroxymethyltransferase (EC 2.1.2.1). Genes: glyA (BSZ40_01650, A0A1Q5PYW6)
  (6R)-5,10-methylene-5,6,7,8-tetrahydrofolate + glycine + H2O = (6S)-5,6,7,8-tetrahydrofolate + L-serine [RHEA:15481]
Member: methylenetetrahydrofolate reductase (NADH) (EC 1.5.1.54); methylenetetrahydrofolate reductase [NAD(P)H] (EC 1.5.1.20). Genes: BSZ40_10615 (A0A1Q5PTT5)
  (6S)-5-methyl-5,6,7,8-tetrahydrofolate + NAD(+) = (6R)-5,10-methylene-5,6,7,8-tetrahydrofolate + NADH + H(+) [RHEA:19821]
Member: methenyltetrahydrofolate cyclohydrolase (EC 3.5.4.9); methylenetetrahydrofolate dehydrogenase (NADP(+)) (EC 1.5.1.5). Genes: folD (BSZ40_01655, A0A1Q5PZD8)
  (6R)-5,10-methenyltetrahydrofolate + H2O = (6R)-10-formyltetrahydrofolate + H(+) [RHEA:23700]
  (6R)-5,10-methylene-5,6,7,8-tetrahydrofolate + NADP(+) = (6R)-5,10-methenyltetrahydrofolate + NADPH [RHEA:22812]

Pathway: tetrahydrofolate interconversion (one-carbon metabolism) in Buchananella hordeovulneris.
